Pathway: beta-Lactam resistance - Pseudomonas oryziphila
KEGG pathway pory01501
Organism: Pseudomonas oryziphila (Prokaryotes > Bacteria > other Gammaproteobacteria > Pseudomonas)
The steps and any description are KEGG's general ones. This genome's genes are matched to them by orthology.
Class: Human Diseases > Drug resistance: antimicrobial

The beta-lactam antibiotics are the most widely used group of antibiotics, which exert their effect by interfering with the structural crosslinking of peptidoglycans in bacterial cell walls. Over the past decades, a rapid increase in the number of beta-lactam-resistant clinical isolates is observed. Bacterial resistance to beta-lactam antibiotics can be achieved by any of the following strategies: producing inactivating enzymes called beta-lactamases, altering the beta-lactam targets of penicillin-binding proteins (PBPs), reducing transport of beta-lactams into the periplasmic space via changes in porins, and using the mechanisms for exclusion of beta-lactams by way of efflux pumps. Resistance may result from intrinsic properties of organisms, through gene mutations, and through plasmid- and transposon-specified genes.

## Interactions and regulation (reference wiring, genes placed by orthology)
* Key: -> activation, -| inhibition, => induced expression, =| repressed expression, --- binding, -+- dissociation, ..> indirect effect, -/- lost interaction, ... state change.
* EJA05_21640 [oprD]/EJA05_15655 [oprD] -> beta-Lactam antibiotics
* beta-Lactam antibiotics -| EJA05_26540 [mrcA]; mrdA; EJA05_05040 [ftsI]; the complex of EJA05_05230 [acrB]/EJA05_05375 [acrB]/EJA05_14445 [acrB] + EJA05_05235 [acrA]/EJA05_05380 [acrA]/EJA05_14440 [acrA] + adeC/EJA05_25610 [tolC]/EJA05_02895 [tolC]
* beta-Lactam antibiotics -> EJA05_05165 [ampG] (indirect effect)
* EJA05_05165 [ampG] -> EJA05_09130 [nagZ] (indirect effect)
* EJA05_12385 [ampC] -| beta-Lactam antibiotics
* bla -| beta-Lactam antibiotics

## Genes
* EJA05_21640: OprD family porin [K18093; EC 3.4.21.-]
* EJA05_15655: OprD family porin [K18093; EC 3.4.21.-]
* EJA05_05165: AmpG family muropeptide MFS transporter [K08218]
* EJA05_09130: beta-N-acetylhexosaminidase [K01207; EC 3.2.1.52]
* EJA05_12385: beta-lactamase [K01467; EC 3.5.2.6]
* bla (EJA05_21470): class A beta-lactamase [K17836; EC 3.5.2.6]
* EJA05_05235: efflux RND transporter periplasmic adaptor subunit [K03585]
* EJA05_05380: efflux RND transporter periplasmic adaptor subunit [K03585]
* EJA05_14440: efflux RND transporter periplasmic adaptor subunit [K03585]
* EJA05_05230: multidrug efflux RND transporter permease subunit [K18138]
* EJA05_05375: efflux RND transporter permease subunit [K18138]
* EJA05_14445: multidrug efflux RND transporter permease subunit [K18138]
* adeC (EJA05_05370): AdeC/AdeK/OprM family multidrug efflux complex outer membrane factor [K18139]
* EJA05_25610: channel protein TolC [K12340]
* EJA05_02895: channel protein TolC [K12340]
* EJA05_26540: penicillin-binding protein 1A [K05366; EC 2.4.99.28, 3.4.16.4]
* mrdA (EJA05_03300): penicillin-binding protein 2 [K05515; EC 3.4.16.4]
* mrdA (EJA05_11715): penicillin-binding protein 2 [K05515; EC 3.4.16.4]
* EJA05_05040: penicillin-binding protein 2 [K03587; EC 3.4.16.4]
